GDP-alpha-D-mannose biosynthesis in Pseudomonas karstica

Class: Nucleotide-sugar biosynthesis. Proteins placed by automatic annotation (unreviewed entries).

Sub-pathway: GDP-alpha-D-mannose from alpha-D-mannose 1-phosphate (GTP route)
Step 1 of 1: mannose-1-phosphate guanylyltransferase (EC 2.7.7.13); mannose-6-phosphate isomerase (EC 5.3.1.8). Genes: GIR22_16130 (A0A7X2RT85)
  alpha-D-mannose 1-phosphate + GTP + H(+) = GDP-alpha-D-mannose + diphosphate [RHEA:15229]
  D-mannose 6-phosphate = D-fructose 6-phosphate [RHEA:12356]
